DTTP biosynthesis in Oceanospirillum multiglobuliferum

Class: Pyrimidine metabolism. Proteins placed by automatic annotation (unreviewed entries).

Member: thymidylate synthase (EC 2.1.1.45). Genes: thyA (BTE48_15155, A0A1T4SGF9)
  dUMP + (6R)-5,10-methylene-5,6,7,8-tetrahydrofolate = 7,8-dihydrofolate + dTMP [RHEA:12104]
